Erythritol degradation in Microvirga guangxiensis

Class: Carbohydrate metabolism. Proteins placed by automatic annotation (unreviewed entries).

Member: L-erythrulose-1-phosphate isomerase (EC 5.3.1.33). Genes: tpiA (SAMN02927923_02499, A0A1G5J4H9)
  L-erythrulose 1-phosphate = D-erythrulose 4-phosphate [RHEA:49588]
